Organism: Salmonella enterica subsp. enterica serovar Typhimurium str. LT2. Proteins placed by automatic annotation (unreviewed entries).

Sub-pathway: (S)-malate from isocitrate
Step 2 of 2: malate synthase (EC 2.3.3.9). Genes: aceB (STM4183, Q8ZKL4)
  glyoxylate + acetyl-CoA + H2O = (S)-malate + CoA + H(+) [RHEA:18181]

Pathway: glyoxylate cycle (carbohydrate metabolism) in Salmonella enterica subsp. enterica serovar Typhimurium str. LT2.
